Cellular respiration > glycolysis
Solanum lycopersicum, MapMan bin assignment (MapMan store resource 539)

Identifier: 2.1
Parent bin: Cellular respiration
Child terms with annotated genes: Cellular respiration > glycolysis > cytosolic glycolysis (28); Cellular respiration > glycolysis > methylglyoxal degradation (7)

Cellular respiration > glycolysis > cytosolic glycolysis (28):
LOC101246811, FBA7, LOC101245182, Solyc03g111010, LOC101245455, Solyc05g005820, GAPC2, LOC101262427, LOC101256628, LOC101265671, LOC101266704, FBA6, ALDH11A3a, LOC101245480, FBA8, LOC101268121, LOC101259840, Solyc04g011510, LOC101252443, LOC101250010, LOC101243849, LOC101254111, LOC101256921, LOC101255800, Solyc08g081390,
LOC101253902, LOC101256726, LOC101268752

Cellular respiration > glycolysis > methylglyoxal degradation (7):
GLX1, LOC101247226, LOC101255271, LOC101259466, LOC101263864, LOC101266523, Solyc02g080630
